Pectin degradation in Actinocrinis puniceicyclus

Class: Glycan metabolism. Proteins placed by automatic annotation (unreviewed entries).

Sub-pathway: 2-dehydro-3-deoxy-D-gluconate from pectin
Step 1 of 5: pectinesterase (EC 3.1.1.11). Genes: KGA66_00400 (A0A8J7WKH3), KGA66_17680 (A0A8J7WP60)
  [(1->4)-alpha-D-galacturonosyl methyl ester](n) + n H2O = [(1->4)-alpha-D-galacturonosyl](n) + n methanol + n H(+) [RHEA:22380]
